A KEGG organism pathway
Organism: Corynebacterium pseudotuberculosis Ft_2193/67 (Prokaryotes > Bacteria > Actinomycetota > Corynebacterium)
Genes are placed on KEGG's reference pathway by orthology. The organism may not use every step.

Reactions:
  trans-3-Chloro-2-propene-1-ol => trans-3-Chloroallyl aldehyde. trans-3-Chloro-2-propene-1-ol + NAD+ <=> trans-3-Chloroallyl aldehyde + NADH + H+ (R05233, EC 1.1.1.1). Catalysed by alcohol dehydrogenase, propanol-preferring: CPTC_00918.
  cis-3-Chloro-2-propene-1-ol => cis-3-Chloroallyl aldehyde. cis-3-Chloro-2-propene-1-ol + NAD+ <=> cis-3-Chloroallyl aldehyde + NADH + H+ (R05234, EC 1.1.1.1). Catalysed by alcohol dehydrogenase, propanol-preferring: CPTC_00918.

Compounds on the reference map, across all species:
CO2; Acetyl-CoA; Glyoxylate; Formate; Formaldehyde; Acetaldehyde; Glycolate; Oxalate; 3-Oxopropanoate; CO; Ethylene glycol; Acetylene; Dichloromethane; Ethylene; Ethylene oxide; trans-1,3-Dichloropropene; cis-1,3-Dichloropropene; trans-3-Chloro-2-propene-1-ol; cis-3-Chloro-2-propene-1-ol; trans-3-Chloroallyl aldehyde; trans-3-Chloroacrylic acid; cis-3-Chloroacrylic acid; 1,2-Dichloroethane; 2-Chloroethanol; Chloroacetaldehyde; Chloroacetic acid; Tetrachloroethene; Trichloroethene; trans-1,2-Dichloroethene; cis-1,2-Dichloroethene; Vinyl chloride; Trichloroethanol; TCE epoxide; Dichloroacetate; Trichloroacetate; Chloral; cis-3-Chloroallyl aldehyde; 1,1,1-Trichloroethane; 1,1-Dichloroethane; Chloroethane; Chloroethylene oxide; 2-Hydroxyethyl-CoM; 2-Chloro-2-hydroxyethyl-CoM

This pathway is Chloroalkane and chloroalkene degradation - Corynebacterium pseudotuberculosis Ft_2193/67.
KEGG pathway cpsf00625
Class: Metabolism > Xenobiotics biodegradation and metabolism

Related pathways:
  Pyruvate metabolism; Glyoxylate and dicarboxylate metabolism; Methane metabolism
